Pathway: RNA polymerase - Acidaminococcus timonensis
KEGG pathway atio03020
Organism: Acidaminococcus timonensis (Prokaryotes > Bacteria > other Bacillota > Acidaminococcus)
Derived from the reference map by orthology, which does not show that the pathway is active here.
Only part of this genome's gene assignments is listed here.
Class: Genetic Information Processing > Transcription

Genes:
- rpoA (ACFWTX_05175): DNA-directed RNA polymerase subunit alpha [K03040; EC 2.7.7.6]
- rpoB (ACFWTX_07550): DNA-directed RNA polymerase subunit beta [K03043; EC 2.7.7.6]
- rpoZ (ACFWTX_09620): DNA-directed RNA polymerase subunit omega [K03060; EC 2.7.7.6]
